PpGpp biosynthesis in Kytococcus sedentarius DSM 20547

Class: Purine metabolism. Proteins placed by automatic annotation (unreviewed entries).

Sub-pathway: ppGpp from GTP
Step 1 of 2: GTP diphosphokinase (EC 2.7.6.5). Genes: Ksed_15280 (C7NI41)
  GTP + ATP = guanosine 3'-diphosphate 5'-triphosphate + AMP [RHEA:22088]
